D-alanine biosynthesis in Actinocorallia herbida

Class: Amino-acid biosynthesis. Proteins placed by automatic annotation (unreviewed entries).

Sub-pathway: D-alanine from L-alanine
Step 1 of 1: alanine racemase (EC 5.1.1.1). Genes: EDD29_9008 (A0A3N1DCJ5)
  L-alanine = D-alanine [RHEA:20249]
